Organism: Cupriavidus pauculus. Proteins placed by automatic annotation (unreviewed entries).

Member: preQ1 synthase (EC 1.7.1.13). Genes: queF (CYJ10_02880, A0A2N5CJ92), queF (EHF44_03625, A0A3G8GWJ6), queF (FOB72_12725, A0A5P2H4A1)
  7-aminomethyl-7-carbaguanine + 2 NADP(+) = 7-cyano-7-carbaguanine + 2 NADPH + 3 H(+) [RHEA:13409]
Member: tRNA-guanosine(34) preQ1 transglycosylase (EC 2.4.2.29). Genes: tgt (CYJ10_06700, A0A2N5CGR0), tgt (EHF44_08335, A0A3G8GYY2), tgt (FOB72_00560, A0A5P2GYK9)
  7-aminomethyl-7-carbaguanine + guanosine(34) in tRNA = 7-aminomethyl-7-carbaguanosine(34) in tRNA + guanine [RHEA:24104]
Member: S-adenosylmethionine:tRNA ribosyltransferase-isomerase (EC 2.4.99.17). Genes: queA (CYJ10_06705, A0A2N5CGM4), queA (EHF44_08340, A0A3G8H1U9), queA (FOB72_00565, A0A5P2GZJ0)
  7-aminomethyl-7-carbaguanosine(34) in tRNA + S-adenosyl-L-methionine = epoxyqueuosine(34) in tRNA + adenine + L-methionine + 2 H(+) [RHEA:32155]
Member: epoxyqueuosine reductase (EC 1.17.99.6). Genes: queG (CYJ10_03735, A0A2N5CJM3), queG (EHF44_02800, A0A3G8GWV0), queG (FOB72_11895, A0A5P2H3K4)
  epoxyqueuosine(34) in tRNA + AH2 = queuosine(34) in tRNA + A + H2O [RHEA:32159]

Pathway: tRNA-queuosine biosynthesis (trna modification) in Cupriavidus pauculus.
